Organism: Lichenicola cladoniae. Proteins placed by automatic annotation (unreviewed entries).

Member: methylisocitrate lyase (EC 4.1.3.30). Genes: prpB (HN018_00005, A0A6M8H706)
  (2S,3R)-3-hydroxybutane-1,2,3-tricarboxylate = pyruvate + succinate [RHEA:16809]

Pathway: propanoate degradation (organic acid metabolism) in Lichenicola cladoniae.
